Organism: Nocardioides perillae. Proteins placed by automatic annotation (unreviewed entries).

Sub-pathway: iminoaspartate from L-aspartate (oxidase route)
Step 1 of 1: L-aspartate oxidase (EC 1.4.3.16). Genes: BJ989_000116 (A0A7Y9RNV2)
  L-aspartate + O2 = iminosuccinate + H2O2 [RHEA:25876]

Sub-pathway: nicotinate D-ribonucleotide from nicotinate
Step 1 of 1: nicotinate phosphoribosyltransferase (EC 6.3.4.21). Genes: BJ989_002898 (A0A7Y9USV5)
  5-phospho-alpha-D-ribose 1-diphosphate + nicotinate + ATP + H2O = nicotinate beta-D-ribonucleotide + ADP + phosphate + diphosphate [RHEA:36163]

Sub-pathway: quinolinate from L-kynurenine
Step 2 of 3: kynureninase (EC 3.7.1.3). Genes: BJ989_002773 (A0A7Y9RYJ1)
  L-kynurenine + H2O = anthranilate + L-alanine + H(+) [RHEA:16813]
  3-hydroxy-L-kynurenine + H2O = 3-hydroxyanthranilate + L-alanine + H(+) [RHEA:25143]

Sub-pathway: quinolinate from iminoaspartate
Step 1 of 1: quinolinate synthase (EC 2.5.1.72). Genes: nadA (BJ989_002627, A0A7Y9ULC7)
  iminosuccinate + dihydroxyacetone phosphate = quinolinate + phosphate + 2 H2O + H(+) [RHEA:25888]

Sub-pathway: nicotinate D-ribonucleotide from quinolinate
Step 1 of 1: nicotinate-nucleotide diphosphorylase (carboxylating) (EC 2.4.2.19). Genes: BJ989_000115 (A0A7Y9RNV3)
  nicotinate beta-D-ribonucleotide + CO2 + diphosphate = quinolinate + 5-phospho-alpha-D-ribose 1-diphosphate + 2 H(+) [RHEA:12733]

Sub-pathway: deamido-NAD(+) from nicotinate D-ribonucleotide
Step 1 of 1: nicotinate-nucleotide adenylyltransferase (EC 2.7.7.18). Genes: nadD (BJ989_001799, A0A7Y9RSC8)
  nicotinate beta-D-ribonucleotide + ATP + H(+) = deamido-NAD(+) + diphosphate [RHEA:22860]

Sub-pathway: NAD(+) from deamido-NAD(+) (L-Gln route)
Step 1 of 1: NAD(+) synthase (glutamine-hydrolyzing) (EC 6.3.5.1). Genes: nadE (BJ989_001915, A0A7Y9RS54)
  deamido-NAD(+) + L-glutamine + ATP + H2O = L-glutamate + AMP + diphosphate + NAD(+) + H(+) [RHEA:24384]

Pathway: NAD(+) biosynthesis (cofactor biosynthesis) in Nocardioides perillae.
